A KEGG organism pathway
Organism: Rhinopithecus bieti (black snub-nosed monkey) (Eukaryotes > Animals > Mammals > Primates)
The steps and any description are KEGG's general ones. This genome's genes are matched to them by orthology.

[Interactions and regulation (reference wiring, genes placed by orthology)]
Calcium cation activates TRPC1.
Serotonin activates HTR2A group (HTR2A, HTR2B, 108517033 [HTR2], 108517034 [HTR2]).
HTR2A group activates GNAQ.
GNAQ activates PLCB2 group (PLCB2, PLCB1, PLCB4, PLCB3).
PLCB2 group activates D-myo-Inositol 1,4,5-trisphosphate.
D-myo-Inositol 1,4,5-trisphosphate activates ITPR1/ITPR2/ITPR3.
Serotonin activates HTR3D group (HTR3D, HTR3E, HTR3A, HTR3B, 108524585 [HTR3], 108524595 [HTR3]), HTR4/HTR6/HTR7, HTR1F group (HTR1F, HTR1A, HTR1E, HTR1B, HTR1D) and HTR5A/108544981 [HTR5].
HTR2A group activates CACNA1C group (CACNA1C, CACNA1D, CACNA1S, 108521361 [CACNA1F]).
GNAQ activates PLA2G4F group (PLA2G4F, PLA2G4A, PLA2G4C, PLA2G4D, PLA2G4E, PLA2G4B).
HTR5A/108544981 [HTR5] activates GNAI3 group (GNAI3, GNAI2, GNAI1, GNB1, GNB2, GNB3, GNB4, GNB5, GNG2, GNG3, GNG4, GNG5, GNG7, GNG8, GNG12, GNG13, GNGT2, 108515100 [GNG5], 108521438 [GNG10], 108517188 [GNG11], 108517177 [GNGT1]).
GNAI3 group activates PLCB2 group and KCNJ3 group (KCNJ3, KCNJ6, KCNJ9, KCNJ5).
GNAI3 group inhibits CACNA1A/CACNA1B and ADCY5.
HTR1F group activates GNAI3 group.
HTR4/HTR6/HTR7 activates GNAS/108541626 [GNAS].
GNAS/108541626 [GNAS] activates ADCY5.
Diacylglycerol activates PRKCA/PRKCB/PRKCG.
Calcium cation activates PRKCA/PRKCB/PRKCG.
PTGS1/PTGS2 indirectly inhibits ADCY5.
PRKCA/PRKCB/PRKCG inhibits 108512689 [CASP3].
Calcium cation indirectly activates HRAS/KRAS/NRAS and DUSP1.
DUSP1 inhibits MAPK3/MAPK1 by dephosphorylation.
MAPK3/MAPK1 activates PRKCA/PRKCB/PRKCG.
HRAS/KRAS/NRAS activates ARAF/BRAF/RAF1.
ARAF/BRAF/RAF1 activates MAP2K1.
MAP2K1 activates MAPK3/MAPK1 by phosphorylation.
RAPGEF3 activates 3',5'-Cyclic AMP.
3',5'-Cyclic AMP activates PRKACA group (PRKACA, PRKACB, PRKACG, 108540003 [PKA]).

[Genes]
108517832: amine oxidase [flavin-containing] A [K00274; EC 1.4.3.4]
MAOB (108522075): LOW QUALITY PROTEIN: amine oxidase [flavin-containing] B [K00274; EC 1.4.3.4]
108514294: arachidonate 12-lipoxygenase, epidermal-type-like isoform X1 [K00458; EC 1.13.11.31]
ALOX12 (108514395): arachidonate 12-lipoxygenase, 12S-type isoform X1 [K00458; EC 1.13.11.31]
ALOX15 (108520722): LOW QUALITY PROTEIN: arachidonate 15-lipoxygenase [K00460; EC 1.13.11.33]
ALOX5 (108522174): arachidonate 5-lipoxygenase [K00461; EC 1.13.11.34]
TPH2 (108526665): tryptophan 5-hydroxylase 2 [K00502; EC 1.14.16.4]
TPH1 (108528377): tryptophan 5-hydroxylase 1 [K00502; EC 1.14.16.4]
PTGS1 (108537103): prostaglandin G\/H synthase 1 isoform X1 [K00509; EC 1.14.99.1]
DDC (108527366): aromatic-L-amino-acid decarboxylase isoform X1 [K01593; EC 4.1.1.28, 4.1.1.105]
108512689: LOW QUALITY PROTEIN: caspase-3-like [K02187; EC 3.4.22.56]
PRKCA (108517746): protein kinase C alpha type [K02677; EC 2.7.11.13]
HRAS (108543525): GTPase HRas isoform X1 [K02833]
HTR1F (108515322): LOW QUALITY PROTEIN: 5-hydroxytryptamine receptor 1F [K04153]
HTR1A (108516728): 5-hydroxytryptamine receptor 1A [K04153]
HTR1E (108521244): 5-hydroxytryptamine receptor 1E [K04153]
HTR1B (108531259): 5-hydroxytryptamine receptor 1B [K04153]
HTR1D (108538396): 5-hydroxytryptamine receptor 1D [K04153]
108517033: 5-hydroxytryptamine receptor 2C [K04157]
108517034: LOW QUALITY PROTEIN: 5-hydroxytryptamine receptor 2C-like [K04157]
HTR2A (108521967): 5-hydroxytryptamine receptor 2A [K04157]
HTR2B (108538319): 5-hydroxytryptamine receptor 2B isoform X1 [K04157]
HTR4 (108532069): 5-hydroxytryptamine receptor 4 isoform X1 [K04160]
HTR5A (108521018): 5-hydroxytryptamine receptor 5A [K04161]
108544981: 5-hydroxytryptamine receptor 5B-like [K04161]
HTR6 (108515276): 5-hydroxytryptamine receptor 6 [K04162]
HTR7 (108544933): 5-hydroxytryptamine receptor 7 isoform X1 [K04163]
CACNA1A (108544091): voltage-dependent P/Q-type calcium channel subunit alpha-1A [K04344]
PRKACA (108514761): cAMP-dependent protein kinase catalytic subunit alpha [K04345; EC 2.7.11.11]
PRKACB (108527683): cAMP-dependent protein kinase catalytic subunit beta isoform X1 [K04345; EC 2.7.11.11]
PRKACG (108530264): cAMP-dependent protein kinase catalytic subunit gamma [K04345; EC 2.7.11.11]
108540003: cAMP-dependent protein kinase catalytic subunit alpha-like [K04345; EC 2.7.11.11]
GNG12 (108532869): guanine nucleotide-binding protein G(I)/G(S)/G(O) subunit gamma-12 [K04347]
BRAF (108541537): serine/threonine-protein kinase B-raf isoform X1 [K04365; EC 2.7.11.1]
RAF1 (108517986): RAF proto-oncogene serine/threonine-protein kinase isoform X1 [K04366; EC 2.7.11.1]
MAP2K1 (108514672): dual specificity mitogen-activated protein kinase kinase 1 [K04368; EC 2.7.12.2]
MAPK3 (108523695): mitogen-activated protein kinase 3 isoform X1 [K04371; EC 2.7.11.24]
MAPK1 (108536070): mitogen-activated protein kinase 1 [K04371; EC 2.7.11.24]
APP (108518214): amyloid beta A4 protein isoform X1 [K04520]
GNB1 (108536033): guanine nucleotide-binding protein G(I)/G(S)/G(T) subunit beta-1 [K04536]
GNB2 (108538195): guanine nucleotide-binding protein G(I)/G(S)/G(T) subunit beta-2 [K04537]
GNB4 (108532909): guanine nucleotide-binding protein subunit beta-4 [K04538]
GNB5 (108538179): guanine nucleotide-binding protein subunit beta-5 [K04539]
GNG3 (108533573): guanine nucleotide-binding protein G(I)/G(S)/G(O) subunit gamma-3 [K04540]
GNG4 (108522231): guanine nucleotide-binding protein G(I)/G(S)/G(O) subunit gamma-4 [K04541]
108515100: guanine nucleotide-binding protein G(I)/G(S)/G(O) subunit gamma-5 [K04542]
GNG5 (108527696): guanine nucleotide-binding protein G(I)/G(S)/G(O) subunit gamma-5 [K04542]
GNG7 (108531452): guanine nucleotide-binding protein G(I)/G(S)/G(O) subunit gamma-7 [K04543]
GNG8 (108531050): guanine nucleotide-binding protein G(I)/G(S)/G(O) subunit gamma-8 [K04544]
108521438: guanine nucleotide-binding protein G(I)/G(S)/G(O) subunit gamma-10 [K04545]
108517188: guanine nucleotide-binding protein G(I)/G(S)/G(O) subunit gamma-11 [K04546]
GNG13 (108519469): guanine nucleotide-binding protein G(I)/G(S)/G(O) subunit gamma-13 [K04547]
108517177: guanine nucleotide-binding protein G(T) subunit gamma-T1 [K04548]
GNGT2 (108516491): guanine nucleotide-binding protein G(I)/G(S)/G(O) subunit gamma-T2 [K04549]
GNAI3 (108519632): guanine nucleotide-binding protein G(k) subunit alpha [K04630]
GNAI2 (108526962): guanine nucleotide-binding protein G(i) subunit alpha-2 isoform X1 [K04630]
GNAI1 (108534866): LOW QUALITY PROTEIN: guanine nucleotide-binding protein G(i) subunit alpha-1 [K04630]
GNAS (108541624): guanine nucleotide-binding protein G(s) subunit alpha isoforms XLas isoform X1 [K04632]
108541626: neuroendocrine secretory protein 55 [K04632]
GNAQ (108542641): guanine nucleotide-binding protein G(q) subunit alpha isoform X1 [K04634]
108524585: LOW QUALITY PROTEIN: 5-hydroxytryptamine receptor 3C-like [K04819]
108524595: LOW QUALITY PROTEIN: 5-hydroxytryptamine receptor 3C-like [K04819]
HTR3D (108524677): 5-hydroxytryptamine receptor 3D isoform X1 [K04819]
HTR3E (108524691): LOW QUALITY PROTEIN: 5-hydroxytryptamine receptor 3E [K04819]
HTR3A (108536353): 5-hydroxytryptamine receptor 3A isoform X1 [K04819]
HTR3B (108536357): 5-hydroxytryptamine receptor 3B isoform X1 [K04819]
CACNA1B (108542921): voltage-dependent N-type calcium channel subunit alpha-1B isoform X1 [K04849]
CACNA1C (108522695): voltage-dependent L-type calcium channel subunit alpha-1C isoform X1 [K04850]
CACNA1D (108515198): voltage-dependent L-type calcium channel subunit alpha-1D isoform X1 [K04851]
108521361: voltage-dependent L-type calcium channel subunit alpha-1F isoform X1 [K04853]
CACNA1S (108545075): voltage-dependent L-type calcium channel subunit alpha-1S isoform X1 [K04857]
KCND2 (108518491): potassium voltage-gated channel subfamily D member 2 [K04892]
108543711: potassium voltage-gated channel subfamily D member 2 isoform X1 [K04892]
KCNN2 (108544087): small conductance calcium-activated potassium channel protein 2 isoform X1 [K04943]
ITPR1 (108528737): inositol 1,4,5-trisphosphate receptor type 1 isoform X1 [K04958]
ITPR2 (108523739): LOW QUALITY PROTEIN: inositol 1,4,5-trisphosphate receptor type 2 [K04959]
ITPR3 (108516255): inositol 1,4,5-trisphosphate receptor type 3 [K04960]
TRPC1 (108535869): short transient receptor potential channel 1 [K04964]
KCNJ3 (108516224): G protein-activated inward rectifier potassium channel 1 isoform X1 [K04997]
KCNJ5 (108529089): G protein-activated inward rectifier potassium channel 4 [K04999]
KCNJ6 (108543818): G protein-activated inward rectifier potassium channel 2 [K05000]
KCNJ9 (108524045): G protein-activated inward rectifier potassium channel 3 [K05002]
SLC6A4 (108517301): solute carrier family 6 (neurotransmitter transporter, serotonin) member 4 [K05037]
GABRB1 (108530027): gamma-aminobutyric acid receptor subunit beta-1 isoform X1 [K05181]
GABRB3 (108535964): gamma-aminobutyric acid receptor subunit beta-3 isoform X1 [K05181]
GABRB2 (108540051): gamma-aminobutyric acid receptor subunit beta-2 isoform X1 [K05181]
PLCB2 (108526885): 1-phosphatidylinositol 4,5-bisphosphate phosphodiesterase beta-2 isoform X1 [K05858; EC 3.1.4.11]
PLCB1 (108527553): 1-phosphatidylinositol 4,5-bisphosphate phosphodiesterase beta-1 [K05858; EC 3.1.4.11]
PLCB4 (108527564): 1-phosphatidylinositol 4,5-bisphosphate phosphodiesterase beta-4 isoform X1 [K05858; EC 3.1.4.11]
PLCB3 (108542252): 1-phosphatidylinositol 4,5-bisphosphate phosphodiesterase beta-3 [K05858; EC 3.1.4.11]
108543807: cytochrome P450 2C3-like [K07413; EC 1.14.14.1]
108543808: LOW QUALITY PROTEIN: cytochrome P450 2C3-like [K07413; EC 1.14.14.1]
CYP2J2 (108532916): cytochrome P450 2J2 [K07418; EC 1.14.14.1, 1.14.14.73, 1.14.14.74, 1.14.14.75]
CYP4X1 (108529622): cytochrome P450 4X1 isoform X1 [K07428; EC 1.14.14.1]
GNB3 (108542034): guanine nucleotide-binding protein G(I)/G(S)/G(T) subunit beta-3 isoform X1 [K07825]
GNG2 (108513682): guanine nucleotide-binding protein G(I)/G(S)/G(O) subunit gamma-2 isoform X1 [K07826]
KRAS (108523748): GTPase KRas isoform X1 [K07827]
NRAS (108528122): GTPase NRas [K07828]
RAPGEF3 (108515949): rap guanine nucleotide exchange factor 3 [K08014]
ALOX12B (108514451): arachidonate 12-lipoxygenase (R-type) [K08021; EC 1.13.11.-]
ALOX15B (108514291): arachidonate 15-lipoxygenase B isoform X1 [K08022; EC 1.13.11.33, 1.13.11.-]
ADCY5 (108517430): LOW QUALITY PROTEIN: adenylate cyclase type 5 [K08045; EC 4.6.1.1]
SLC18A2 (108529152): MFS transporter, DHA1 family, solute carrier family 18 (vesicular amine transporter), member A1/2 [K08155]
SLC18A1 (108532608): MFS transporter, DHA1 family, solute carrier family 18 (vesicular amine transporter), member A1/2 [K08155]
ARAF (108530908): serine/threonine-protein kinase A-Raf [K08845; EC 2.7.11.1]
PTGS2 (108523178): prostaglandin G/H synthase 2 [K11987; EC 1.14.99.1]
PLA2G4F (108517617): cytosolic phospholipase A2 zeta [K16342; EC 3.1.1.4]
PLA2G4A (108523179): LOW QUALITY PROTEIN: cytosolic phospholipase A2 [K16342; EC 3.1.1.4]
PLA2G4C (108540165): cytosolic phospholipase A2 gamma [K16342; EC 3.1.1.4]
PLA2G4D (108544325): cytosolic phospholipase A2 delta [K16342; EC 3.1.1.4]
PLA2G4E (108544332): cytosolic phospholipase A2 epsilon [K16342; EC 3.1.1.4]
PLA2G4B (108544335): cytosolic phospholipase A2 beta isoform X1 [K16342; EC 3.1.1.4]
108543556: cytochrome P450 2D17-like [K17712; EC 1.14.14.1]
CYP2D6 (108543567): LOW QUALITY PROTEIN: cytochrome P450 2D17-like [K17712; EC 1.14.14.1]
CYP2C8 (108541196): cytochrome P450 2C20 [K17718; EC 1.14.14.1]
PRKCB (108538857): protein kinase C beta type [K19662; EC 2.7.11.13]
PRKCG (108529452): protein kinase C gamma type [K19663; EC 2.7.11.13]
DUSP1 (108520017): dual specificity protein phosphatase 1 [K21278; EC 3.1.3.16, 3.1.3.48]

Name of this pathway: Serotonergic synapse - Rhinopithecus bieti (black snub-nosed monkey)
KEGG pathway rbb04726
Class: Organismal Systems > Nervous system
